Organism: Kroppenstedtia eburnea. Proteins placed by automatic annotation (unreviewed entries).

Other members. Genes: SAMN05421790_102174 (A0A1N7JK71)

Pathway: butanoate metabolism (lipid metabolism) in Kroppenstedtia eburnea.
